Organism: Flavobacterium arcticum. Proteins placed by automatic annotation (unreviewed entries).

Member: D-alanine--D-alanine ligase (EC 6.3.2.4). Genes: ddl (DVK85_11940, A0A345HE88)
  2 D-alanine + ATP = D-alanyl-D-alanine + ADP + phosphate + H(+) [RHEA:11224]
Member: UDP-N-acetylmuramate dehydrogenase (EC 1.3.1.98). Genes: murB (DVK85_00085, A0A345H803), murB (DVK85_02510, A0A345H996)
  UDP-N-acetyl-alpha-D-muramate + NADP(+) = UDP-N-acetyl-3-O-(1-carboxyvinyl)-alpha-D-glucosamine + NADPH + H(+) [RHEA:12248]
Member: glutamate racemase (EC 5.1.1.3). Genes: murI (DVK85_07850, A0A345HC49)
  L-glutamate = D-glutamate [RHEA:12813]
Member: UDP-N-acetylmuramoyl-L-alanine--D-glutamate ligase (EC 6.3.2.9). Genes: murD (DVK85_08390, A0A345HCE4)
  UDP-N-acetyl-alpha-D-muramoyl-L-alanine + D-glutamate + ATP = UDP-N-acetyl-alpha-D-muramoyl-L-alanyl-D-glutamate + ADP + phosphate + H(+) [RHEA:16429]
Member: UDP-N-acetylglucosamine 1-carboxyvinyltransferase (EC 2.5.1.7). Genes: murA (DVK85_13395, A0A345HF08)
  phosphoenolpyruvate + UDP-N-acetyl-alpha-D-glucosamine = UDP-N-acetyl-3-O-(1-carboxyvinyl)-alpha-D-glucosamine + phosphate [RHEA:18681]
Member: UDP-N-acetylmuramate--L-alanine ligase (EC 6.3.2.8). Genes: murC (DVK85_08405, A0A345HFA2)
  UDP-N-acetyl-alpha-D-muramate + L-alanine + ATP = UDP-N-acetyl-alpha-D-muramoyl-L-alanine + ADP + phosphate + H(+) [RHEA:23372]
Member: UDP-N-acetylmuramoyl-L-alanyl-D-glutamate--2,6-diaminopimelate ligase (EC 6.3.2.13). Genes: murE (DVK85_08380, A0A345HFA1)
  UDP-N-acetyl-alpha-D-muramoyl-L-alanyl-D-glutamate + meso-2,6-diaminopimelate + ATP = UDP-N-acetyl-alpha-D-muramoyl-L-alanyl-gamma-D-glutamyl-meso-2,6-diaminopimelate + ADP + phosphate + H(+) [RHEA:23676]
Member: peptidoglycan glycosyltransferase (EC 2.4.99.28). Genes: mtgA (DVK85_04860, A0A345HAI4)
  [GlcNAc-(1->4)-Mur2Ac(oyl-L-Ala-gamma-D-Glu-L-Lys-D-Ala-D-Ala)](n)-di-trans,octa-cis-undecaprenyl diphosphate + beta-D-GlcNAc-(1->4)-Mur2Ac(oyl-L-Ala-gamma-D-Glu-L-Lys-D-Ala-D-Ala)-di-trans,octa-cis-undecaprenyl diphosphate = [GlcNAc-(1->4)-Mur2Ac(oyl-L-Ala-gamma-D-Glu-L-Lys-D-Ala-D-Ala)](n+1)-di-trans,octa-cis-undecaprenyl diphosphate + di-trans,octa-cis-undecaprenyl diphosphate + H(+) [RHEA:23708]
Member: UDP-N-acetylmuramoyl-tripeptide--D-alanyl-D-alanine ligase (EC 6.3.2.10). Genes: murF (DVK85_01840, A0A345H8Y3)
  D-alanyl-D-alanine + UDP-N-acetyl-alpha-D-muramoyl-L-alanyl-gamma-D-glutamyl-meso-2,6-diaminopimelate + ATP = UDP-N-acetyl-alpha-D-muramoyl-L-alanyl-gamma-D-glutamyl-meso-2,6-diaminopimeloyl-D-alanyl-D-alanine + ADP + phosphate + H(+) [RHEA:28374]
Member: phospho-N-acetylmuramoyl-pentapeptide-transferase (EC 2.7.8.13). Genes: mraY (DVK85_08385, A0A345HCE3)
  UDP-N-acetyl-alpha-D-muramoyl-L-alanyl-gamma-D-glutamyl-meso-2,6-diaminopimeloyl-D-alanyl-D-alanine + di-trans,octa-cis-undecaprenyl phosphate = di-trans,octa-cis-undecaprenyl diphospho-N-acetyl-alpha-D-muramoyl-L-alanyl-D-glutamyl-meso-2,6-diaminopimeloyl-D-alanyl-D-alanine + UMP [RHEA:28386]
Member: undecaprenyldiphospho-muramoylpentapeptide beta-N-acetylglucosaminyltransferase (EC 2.4.1.227). Genes: murG (DVK85_08400, A0A345HCE6)
  di-trans,octa-cis-undecaprenyl diphospho-N-acetyl-alpha-D-muramoyl-L-alanyl-D-glutamyl-meso-2,6-diaminopimeloyl-D-alanyl-D-alanine + UDP-N-acetyl-alpha-D-glucosamine = di-trans,octa-cis-undecaprenyl diphospho-[N-acetyl-alpha-D-glucosaminyl-(1->4)]-N-acetyl-alpha-D-muramoyl-L-alanyl-D-glutamyl-meso-2,6-diaminopimeloyl-D-alanyl-D-alanine + UDP + H(+) [RHEA:31227]
Other members. Genes: DVK85_02225 (A0A345H946), DVK85_09600 (A0A345HFB4)

Pathway: peptidoglycan biosynthesis (cell wall biogenesis) in Flavobacterium arcticum.
